A KEGG organism pathway
Organism: Drosophila pseudoobscura (Eukaryotes > Animals > Insects > Diptera)
Projected from a reference pathway through KEGG orthologs, so not all of it need apply to this organism.

## Interactions and regulation (reference wiring, genes placed by orthology)
Key: -> activation, -| inhibition, => induced expression, =| repressed expression, --- binding, -+- dissociation, ..> indirect effect, -/- lost interaction, ... state change.
Syb/nSyb -> Syx1A
Ykt6 -> the complex of Vti1a/117183245 [VTI1]/26532833 [VTI1] + Syx8 + Syx7
Bet1 -> the complex of Sec22 + Membrin + Syx5
Sec22 -> the complex of Sec20 + Use1 + Syx18

## Genes
Syx1A (4801766): syntaxin-1A [K04560]
Syx7 (4813992): syntaxin-7 [K08488]
Syx16 (4815510): syntaxin-16 [K08489]
Syx5 (4817715): syntaxin-5 [K08490]
Syx17 (4812339): syntaxin-17 [K08491]
Syx18 (4802538): syntaxin-18 [K08492]
117183245: vesicle transport through interaction with t-SNAREs homolog 1B-like [K08493]
26532833: vesicle transport through interaction with t-SNAREs homolog 1B [K08493]
Vti1a (4811946): vesicle transport through interaction with t-SNAREs homolog 1A [K08493]
Gos28 (4801430): Golgi SNAP receptor complex member 1 [K08495]
Membrin (4813466): probable Golgi SNAP receptor complex member 2 [K08496]
Sec20 (4801480): vesicle transport protein SEC20 [K08497]
Syx6 (6899083): syntaxin-6 isoform X1 [K08498]
Syx8 (4811860): syntaxin-8 [K08501]
Bet1 (4811984): BET1 homolog [K08504]
Use1 (4814000): vesicle transport protein USE1 isoform X2 [K08507]
Snap29 (4803396): synaptosomal-associated protein 29 [K08509]
Syb (4804206): synaptobrevin isoform X2 [K13504]
nSyb (6900118): vesicle-associated membrane protein 2 isoform X3 [K13504]
Vamp7 (4804890): vesicle-associated membrane protein 7 [K08515]
Ykt6 (4814944): synaptobrevin homolog YKT6 isoform X1 [K08516]
Sec22 (4814275): vesicle-trafficking protein SEC22b-B [K08517]

Name of this pathway: SNARE interactions in vesicular transport - Drosophila pseudoobscura
KEGG pathway dpo04130
Class: Genetic Information Processing > Folding, sorting and degradation
